Organism: Brachypodium distachyon
Source: MapMan bin assignment (PLAZA 5.0)

Genes assigned to this bin (2):
- LOC100843177 (DNA-directed RNA polymerase II subunit 4)
- LOC104583855 (DNA-directed RNA polymerases IV and V subunit 4)

MapMan bin: RNA biosynthesis > DNA-dependent RNA polymerase (Pol) complexes > Pol I-V shared regulatory components > subunit 4
Identifier: 15.1.6.2
Parent bin: RNA biosynthesis > DNA-dependent RNA polymerase (Pol) complexes > Pol I-V shared regulatory components
